MapMan bin: RNA processing > organelle machinery > pre-mRNA splicing > plastidial RNA splicing > group-II intron splicing
Species: Davidia involucrata
Database: MapMan bin assignment (PLAZA 5.0)
Identifier: 16.11.4.1.1
Parent bin: RNA processing > organelle machinery > pre-mRNA splicing > plastidial RNA splicing
Child terms with annotated genes: RNA processing > organelle machinery > pre-mRNA splicing > plastidial RNA splicing > group-II intron splicing > cPTH splicing factor (1); RNA processing > organelle machinery > pre-mRNA splicing > plastidial RNA splicing > group-II intron splicing > splicing factor (WSL4) (1); RNA processing > organelle machinery > pre-mRNA splicing > plastidial RNA splicing > group-II intron splicing > ribonuclease (RNC1) (1); RNA processing > organelle machinery > pre-mRNA splicing > plastidial RNA splicing > group-II intron splicing > RNA helicase (ISE2) (1); RNA processing > organelle machinery > pre-mRNA splicing > plastidial RNA splicing > group-II intron splicing > basal splicing factor (WTF1) (1); RNA processing > organelle machinery > pre-mRNA splicing > plastidial RNA splicing > group-II intron splicing > basal splicing factor (RH3) (2); RNA processing > organelle machinery > pre-mRNA splicing > plastidial RNA splicing > group-II intron splicing > splicing factor (mTERF4) (2); RNA processing > organelle machinery > pre-mRNA splicing > plastidial RNA splicing > group-II intron splicing > splicing factor (THA8) (1); RNA processing > organelle machinery > pre-mRNA splicing > plastidial RNA splicing > group-II intron splicing > splicing factor (CRS1) (2); RNA processing > organelle machinery > pre-mRNA splicing > plastidial RNA splicing > group-II intron splicing > CRS2-CAF splicing factor complexes (3)

RNA processing > organelle machinery > pre-mRNA splicing > plastidial RNA splicing > group-II intron splicing > cPTH splicing factor (1):
Dinv09634

RNA processing > organelle machinery > pre-mRNA splicing > plastidial RNA splicing > group-II intron splicing > splicing factor (WSL4) (1):
- Dinv22007

RNA processing > organelle machinery > pre-mRNA splicing > plastidial RNA splicing > group-II intron splicing > ribonuclease (RNC1) (1):
- Dinv26904

RNA processing > organelle machinery > pre-mRNA splicing > plastidial RNA splicing > group-II intron splicing > RNA helicase (ISE2) (1):
Dinv24923

RNA processing > organelle machinery > pre-mRNA splicing > plastidial RNA splicing > group-II intron splicing > basal splicing factor (WTF1) (1):
- Dinv32569

RNA processing > organelle machinery > pre-mRNA splicing > plastidial RNA splicing > group-II intron splicing > basal splicing factor (RH3) (2):
- Dinv24534
- Dinv30964

RNA processing > organelle machinery > pre-mRNA splicing > plastidial RNA splicing > group-II intron splicing > splicing factor (mTERF4) (2):
- Dinv37420
- Dinv41812

RNA processing > organelle machinery > pre-mRNA splicing > plastidial RNA splicing > group-II intron splicing > splicing factor (THA8) (1):
- Dinv31490

RNA processing > organelle machinery > pre-mRNA splicing > plastidial RNA splicing > group-II intron splicing > splicing factor (CRS1) (2):
Dinv33958, Dinv34808

RNA processing > organelle machinery > pre-mRNA splicing > plastidial RNA splicing > group-II intron splicing > CRS2-CAF splicing factor complexes (3):
Dinv33956, Dinv41652, Dinv24821
